Pyridoxine 5'-phosphate biosynthesis in Nannocystis exedens

Class: Cofactor biosynthesis. Proteins placed by automatic annotation (unreviewed entries).

Sub-pathway: pyridoxine 5'-phosphate from D-erythrose 4-phosphate
Step 3 of 5: phosphoserine transaminase (EC 2.6.1.52). Genes: serC (SAMN02745121_03384, A0A1I1YN91)
  O-phospho-L-serine + 2-oxoglutarate = 3-phosphooxypyruvate + L-glutamate [RHEA:14329]
  4-(phosphooxy)-L-threonine + 2-oxoglutarate = (R)-3-hydroxy-2-oxo-4-phosphooxybutanoate + L-glutamate [RHEA:16573]
Step 5 of 5: pyridoxine 5'-phosphate synthase (EC 2.6.99.2). Genes: pdxJ (SAMN02745121_02085, A0A1I1W4M5)
  3-amino-2-oxopropyl phosphate + 1-deoxy-D-xylulose 5-phosphate = pyridoxine 5'-phosphate + phosphate + 2 H2O + H(+) [RHEA:15265]
